Photosynthesis > photophosphorylation > photosystem II > photosynthetic acclimation > thylakoid grana stacking > regulatory factor (CURT)
Allium sativum, MapMan bin assignment (PLAZA 5.0)

Identifier: 1.1.1.5.4.2
Parent bin: Photosynthesis > photophosphorylation > photosystem II > photosynthetic acclimation > thylakoid grana stacking

Genes assigned to this bin (4):
- Asa5G00747
- Asa7G05498
- Asa2G03660
- Asa7G04847
